A KEGG organism pathway
Organism: Pan troglodytes (chimpanzee) (Eukaryotes > Animals > Mammals > Primates)
Genes are placed on KEGG's reference pathway by orthology. The organism may not use every step.

## Reaction sequence 1
1) Cholesterol => 7alpha-Hydroxycholesterol. Cholesterol + Oxygen + [Reduced NADPH---hemoprotein reductase] <=> 7alpha-Hydroxycholesterol + [Oxidized NADPH---hemoprotein reductase] + H2O (R01463, EC 1.14.14.23). Catalysed by cholesterol 7alpha-monooxygenase: CYP7A1 (464191).
2) 7alpha-Hydroxycholesterol => 7alpha-Hydroxycholest-4-en-3-one. 7alpha-Hydroxycholesterol + NAD+ <=> 7alpha-Hydroxycholest-4-en-3-one + NADH + H+ (R04263, EC 1.1.1.181). Catalysed by cholest-5-ene-3beta,7alpha-diol 3beta-dehydrogenase: HSD3B7 (454059).
3) 7alpha-Hydroxycholest-4-en-3-one => 4-Cholesten-7alpha,12alpha-diol-3-one. 7alpha-Hydroxycholest-4-en-3-one + [Reduced NADPH---hemoprotein reductase] + Oxygen <=> 4-Cholesten-7alpha,12alpha-diol-3-one + [Oxidized NADPH---hemoprotein reductase] + H2O (R04826, EC 1.14.14.139). Catalysed by sterol 12-alpha-hydroxylase: CYP8B1 (736962).
4) 4-Cholesten-7alpha,12alpha-diol-3-one => 7alpha,12alpha-Dihydroxy-5beta-cholestan-3-one. 7alpha,12alpha-Dihydroxy-5beta-cholestan-3-one + NADP+ <=> 4-Cholesten-7alpha,12alpha-diol-3-one + NADPH + H+ (R04823, EC 1.3.1.3). Catalysed by 3-oxo-5-beta-steroid 4-dehydrogenase: AKR1D1 (472607).
5) 7alpha,12alpha-Dihydroxy-5beta-cholestan-3-one => 3alpha,7alpha,12alpha-Trihydroxy-5beta-cholestane. 3alpha,7alpha,12alpha-Trihydroxy-5beta-cholestane + NAD+ <=> 7alpha,12alpha-Dihydroxy-5beta-cholestan-3-one + NADH + H+ (R04824, EC 1.1.1.50). Catalysed by 3alpha-hydroxysteroid 3-dehydrogenase / chlordecone reductase: AKR1C4 (450274). Alternatively: 3alpha,7alpha,12alpha-Trihydroxy-5beta-cholestane + NADP+ <=> 7alpha,12alpha-Dihydroxy-5beta-cholestan-3-one + NADPH + H+ (R04825, EC 1.1.1.50). Catalysed by 3alpha-hydroxysteroid 3-dehydrogenase / chlordecone reductase: AKR1C4.
6) 3alpha,7alpha,12alpha-Trihydroxy-5beta-cholestane => 3alpha,7alpha,12alpha,26-Tetrahydroxy-5beta-cholestane. 3alpha,7alpha,12alpha-Trihydroxy-5beta-cholestane + Oxygen + 2 H+ + 2 Reduced adrenal ferredoxin <=> 3alpha,7alpha,12alpha,26-Tetrahydroxy-5beta-cholestane + H2O + 2 Oxidized adrenal ferredoxin (R04807, EC 1.14.15.15). Catalysed by cholestanetriol 26-monooxygenase: CYP27A1 (459951).
7) 3alpha,7alpha,12alpha,26-Tetrahydroxy-5beta-cholestane <=> 3alpha,7alpha,12alpha-Trihydroxy-5beta-cholestan-26-al (R08759, EC 1.14.15.15). Catalysed by cholestanetriol 26-monooxygenase: CYP27A1.
8) 3alpha,7alpha,12alpha-Trihydroxy-5beta-cholestan-26-al => 3alpha,7alpha,12alpha-Trihydroxy-5beta-cholestanoate. 3alpha,7alpha,12alpha-Trihydroxy-5beta-cholestan-26-al + Oxygen + 2 H+ + 2 Reduced adrenal ferredoxin <=> 3alpha,7alpha,12alpha-Trihydroxy-5beta-cholestanoate + H2O + 2 Oxidized adrenal ferredoxin (R08761, EC 1.14.15.15). Catalysed by cholestanetriol 26-monooxygenase: CYP27A1.
9) 3alpha,7alpha,12alpha-Trihydroxy-5beta-cholestanoate => (25R)-3alpha,7alpha,12alpha-Trihydroxy-5beta-cholestan-26-oyl-CoA. 3alpha,7alpha,12alpha-Trihydroxy-5beta-cholestanoate + ATP + CoA <=> (25R)-3alpha,7alpha,12alpha-Trihydroxy-5beta-cholestan-26-oyl-CoA + AMP + Diphosphate (R08733, EC 6.2.1.7). Catalysed by solute carrier family 27 (fatty acid transporter), member 5: SLC27A5 (456351).
10) (25R)-3alpha,7alpha,12alpha-Trihydroxy-5beta-cholestan-26-oyl-CoA <=> (25S)-3alpha,7alpha,12alpha-Trihydroxy-5beta-cholestan-26-oyl-CoA (R08734, EC 5.1.99.4). Catalysed by alpha-methylacyl-CoA racemase: AMACR (461953).
11) (25S)-3alpha,7alpha,12alpha-Trihydroxy-5beta-cholestan-26-oyl-CoA => (24E)-3alpha,7alpha,12alpha-Trihydroxy-5beta-cholest-24-enoyl-CoA. (25S)-3alpha,7alpha,12alpha-Trihydroxy-5beta-cholestan-26-oyl-CoA + Acceptor <=> (24E)-3alpha,7alpha,12alpha-Trihydroxy-5beta-cholest-24-enoyl-CoA + Reduced acceptor (R08735, EC 1.17.99.3). Catalysed by 3alpha,7alpha,12alpha-trihydroxy-5beta-cholestanoyl-CoA 24-hydroxylase: ACOX2 (460479).
12) (24E)-3alpha,7alpha,12alpha-Trihydroxy-5beta-cholest-24-enoyl-CoA => (24R,25R)-3alpha,7alpha,12alpha,24-Tetrahydroxy-5beta-cholestanoyl-CoA. (24R,25R)-3alpha,7alpha,12alpha,24-Tetrahydroxy-5beta-cholestanoyl-CoA <=> (24E)-3alpha,7alpha,12alpha-Trihydroxy-5beta-cholest-24-enoyl-CoA + H2O (R04813, EC 4.2.1.107). Catalysed by (3R)-3-hydroxyacyl-CoA dehydrogenase / 3a,7a,12a-trihydroxy-5b-cholest-24-enoyl-CoA hydratase / enoyl-CoA hydratase 2: HSD17B4 (462019).
13) (24R,25R)-3alpha,7alpha,12alpha,24-Tetrahydroxy-5beta-cholestanoyl-CoA => 3alpha,7alpha,12alpha-Trihydroxy-5beta-24-oxocholestanoyl-CoA. (24R,25R)-3alpha,7alpha,12alpha,24-Tetrahydroxy-5beta-cholestanoyl-CoA + NAD+ <=> 3alpha,7alpha,12alpha-Trihydroxy-5beta-24-oxocholestanoyl-CoA + NADH + H+ (R04812, EC 1.1.1.-). Catalysed by (3R)-3-hydroxyacyl-CoA dehydrogenase / 3a,7a,12a-trihydroxy-5b-cholest-24-enoyl-CoA hydratase / enoyl-CoA hydratase 2: HSD17B4.
14) 3alpha,7alpha,12alpha-Trihydroxy-5beta-24-oxocholestanoyl-CoA => Choloyl-CoA. Propanoyl-CoA + Choloyl-CoA <=> CoA + 3alpha,7alpha,12alpha-Trihydroxy-5beta-24-oxocholestanoyl-CoA (R03719, EC 2.3.1.176). Catalysed by sterol carrier protein 2: SCP2 (456862).
15) Choloyl-CoA => Cholic acid. Choloyl-CoA + H2O <=> Cholic acid + CoA (R07296, EC 3.1.2.27). Catalysed by bile acid-CoA:amino acid N-acyltransferase: BAAT (472997); acyl-CoA thioesterase 8: ACOT8 (458288).
16) From the product of step 2: 7alpha-Hydroxycholest-4-en-3-one => 7alpha-Hydroxy-5beta-cholestan-3-one. 7alpha-Hydroxy-5beta-cholestan-3-one + NADP+ <=> 7alpha-Hydroxycholest-4-en-3-one + NADPH + H+ (R04817, EC 1.3.1.3). Catalysed by 3-oxo-5-beta-steroid 4-dehydrogenase: AKR1D1.
17) 7alpha-Hydroxy-5beta-cholestan-3-one => 3alpha,7alpha-Dihydroxy-5beta-cholestane. 3alpha,7alpha-Dihydroxy-5beta-cholestane + NAD+ <=> 7alpha-Hydroxy-5beta-cholestan-3-one + NADH + H+ (R04818, EC 1.1.1.50). Catalysed by 3alpha-hydroxysteroid 3-dehydrogenase / chlordecone reductase: AKR1C4. Alternatively: 3alpha,7alpha-Dihydroxy-5beta-cholestane + NADP+ <=> 7alpha-Hydroxy-5beta-cholestan-3-one + NADPH + H+ (R04819, EC 1.1.1.50). Catalysed by 3alpha-hydroxysteroid 3-dehydrogenase / chlordecone reductase: AKR1C4.
18) 3alpha,7alpha-Dihydroxy-5beta-cholestane => 3alpha,7alpha,26-Trihydroxy-5beta-cholestane. 3alpha,7alpha-Dihydroxy-5beta-cholestane + Oxygen + 2 H+ + 2 Reduced adrenal ferredoxin <=> 3alpha,7alpha,26-Trihydroxy-5beta-cholestane + H2O + 2 Oxidized adrenal ferredoxin (R04806, EC 1.14.15.15). Catalysed by cholestanetriol 26-monooxygenase: CYP27A1.
19) 3alpha,7alpha,26-Trihydroxy-5beta-cholestane <=> 3alpha,7alpha-Dihydroxy-5beta-cholestan-26-al (R08758, EC 1.14.15.15). Catalysed by cholestanetriol 26-monooxygenase: CYP27A1.
20) 3alpha,7alpha-Dihydroxy-5beta-cholestan-26-al => 3alpha,7alpha-Dihydroxy-5beta-cholestanate. 3alpha,7alpha-Dihydroxy-5beta-cholestan-26-al + Oxygen + 2 H+ + 2 Reduced adrenal ferredoxin <=> 3alpha,7alpha-Dihydroxy-5beta-cholestanate + H2O + 2 Oxidized adrenal ferredoxin (R08760, EC 1.14.15.15). Catalysed by cholestanetriol 26-monooxygenase: CYP27A1.
21) 3alpha,7alpha-Dihydroxy-5beta-cholestanate => (25R)-3alpha,7alpha-Dihydroxy-5beta-cholestanoyl-CoA. 3alpha,7alpha-Dihydroxy-5beta-cholestanate + ATP + CoA <=> (25R)-3alpha,7alpha-Dihydroxy-5beta-cholestanoyl-CoA + AMP + Diphosphate (R08738, EC 6.2.1.7). Catalysed by solute carrier family 27 (fatty acid transporter), member 5: SLC27A5.
22) (25R)-3alpha,7alpha-Dihydroxy-5beta-cholestanoyl-CoA <=> (25S)-3alpha,7alpha-Dihydroxy-5beta-cholestanoyl-CoA (R08739, EC 5.1.99.4). Catalysed by alpha-methylacyl-CoA racemase: AMACR.
23) (25S)-3alpha,7alpha-Dihydroxy-5beta-cholestanoyl-CoA => (24E)-3alpha,7alpha-Dihydroxy-5beta-cholest-24-enoyl-CoA. (25S)-3alpha,7alpha-Dihydroxy-5beta-cholestanoyl-CoA + Acceptor <=> (24E)-3alpha,7alpha-Dihydroxy-5beta-cholest-24-enoyl-CoA + Reduced acceptor (R08740, EC 1.17.99.3). Catalysed by 3alpha,7alpha,12alpha-trihydroxy-5beta-cholestanoyl-CoA 24-hydroxylase: ACOX2.
24) (24E)-3alpha,7alpha-Dihydroxy-5beta-cholest-24-enoyl-CoA => (24R,25R)-3alpha,7alpha,24-Trihydroxy-5beta-cholestanoyl-CoA. (24E)-3alpha,7alpha-Dihydroxy-5beta-cholest-24-enoyl-CoA + H2O <=> (24R,25R)-3alpha,7alpha,24-Trihydroxy-5beta-cholestanoyl-CoA (R04809, EC 4.2.1.107). Catalysed by (3R)-3-hydroxyacyl-CoA dehydrogenase / 3a,7a,12a-trihydroxy-5b-cholest-24-enoyl-CoA hydratase / enoyl-CoA hydratase 2: HSD17B4.
25) (24R,25R)-3alpha,7alpha,24-Trihydroxy-5beta-cholestanoyl-CoA => 3alpha,7alpha-Dihydroxy-5beta-24-oxocholestanoyl-CoA. (24R,25R)-3alpha,7alpha,24-Trihydroxy-5beta-cholestanoyl-CoA + NAD+ <=> 3alpha,7alpha-Dihydroxy-5beta-24-oxocholestanoyl-CoA + NADH + H+ (R04810, EC 1.1.1.-). Catalysed by (3R)-3-hydroxyacyl-CoA dehydrogenase / 3a,7a,12a-trihydroxy-5b-cholest-24-enoyl-CoA hydratase / enoyl-CoA hydratase 2: HSD17B4.
26) 3alpha,7alpha-Dihydroxy-5beta-24-oxocholestanoyl-CoA => Chenodeoxycholoyl-CoA. Propanoyl-CoA + Chenodeoxycholoyl-CoA <=> CoA + 3alpha,7alpha-Dihydroxy-5beta-24-oxocholestanoyl-CoA (R04811, EC 2.3.1.176). Catalysed by sterol carrier protein 2: SCP2.
27) Chenodeoxycholoyl-CoA => Chenodeoxycholate. Chenodeoxycholate + CoA <=> Chenodeoxycholoyl-CoA + H2O (R03974, EC 3.1.2.27). Catalysed by bile acid-CoA:amino acid N-acyltransferase: BAAT; acyl-CoA thioesterase 8: ACOT8.

## Reaction sequence 2
1) Cholic acid => Choloyl-CoA. ATP + Cholic acid + CoA <=> AMP + Diphosphate + Choloyl-CoA (R02794, EC 6.2.1.7). Catalysed by solute carrier family 27 (fatty acid transporter), member 5: SLC27A5.
2) Choloyl-CoA => Taurocholate. Choloyl-CoA + Taurine <=> CoA + Taurocholate (R03720, EC 2.3.1.65). Catalysed by bile acid-CoA:amino acid N-acyltransferase: BAAT.
3) From the product of step 1: Choloyl-CoA => Glycocholate. Choloyl-CoA + Glycine <=> CoA + Glycocholate (R03718, EC 2.3.1.65). Catalysed by bile acid-CoA:amino acid N-acyltransferase: BAAT.

## Further reactions
  Cholesterol => Cerebrosterol. Cholesterol + [Reduced NADPH---hemoprotein reductase] + Oxygen <=> Cerebrosterol + [Oxidized NADPH---hemoprotein reductase] + H2O (R07207, EC 1.14.14.25). Catalysed by cholesterol 24-hydroxylase: CYP46A1 (453154).
  Cerebrosterol => (24S)-Cholest-5-ene-3beta,7alpha,24-triol. Cerebrosterol + [Reduced NADPH---hemoprotein reductase] + Oxygen <=> (24S)-Cholest-5-ene-3beta,7alpha,24-triol + [Oxidized NADPH---hemoprotein reductase] + H2O (R07208, EC 1.14.14.26). Catalysed by 24-hydroxycholesterol 7alpha-hydroxylase: CYP39A1 (462743).
  (24S)-Cholest-5-ene-3beta,7alpha,24-triol => 7alpha,24-Dihydroxy-4-cholesten-3-one. (24S)-Cholest-5-ene-3beta,7alpha,24-triol + NAD+ <=> 7alpha,24-Dihydroxy-4-cholesten-3-one + NADH + H+ (R08721, EC 1.1.1.181). Catalysed by cholest-5-ene-3beta,7alpha-diol 3beta-dehydrogenase: HSD3B7.
  Cholesterol => 25-Hydroxycholesterol. Cholesterol + Reduced acceptor + Oxygen <=> 25-Hydroxycholesterol + Acceptor + H2O (R07218, EC 1.14.99.38). Catalysed by cholesterol 25-hydroxylase: CH25H (450584).
  25-Hydroxycholesterol => Cholest-5-ene-3beta,7alpha,25-triol. 25-Hydroxycholesterol + [Reduced NADPH---hemoprotein reductase] + Oxygen <=> Cholest-5-ene-3beta,7alpha,25-triol + [Oxidized NADPH---hemoprotein reductase] + H2O (R07209, EC 1.14.14.29). Catalysed by 25/26-hydroxycholesterol 7alpha-hydroxylase: CYP7B1 (743817).
  Cholest-5-ene-3beta,7alpha,25-triol => 7alpha,25-Dihydroxy-4-cholesten-3-one. Cholest-5-ene-3beta,7alpha,25-triol + NAD+ <=> 7alpha,25-Dihydroxy-4-cholesten-3-one + NADH + H+ (R08723, EC 1.1.1.181). Catalysed by cholest-5-ene-3beta,7alpha-diol 3beta-dehydrogenase: HSD3B7.
  Cholesterol => Cholest-5-ene-3beta,26-diol. Cholesterol + Oxygen + 2 H+ + 2 Reduced adrenal ferredoxin <=> Cholest-5-ene-3beta,26-diol + H2O + 2 Oxidized adrenal ferredoxin (R08505, EC 1.14.15.15). Catalysed by cholestanetriol 26-monooxygenase: CYP27A1.
  Cholest-5-ene-3beta,26-diol => 7alpha,27-Dihydroxycholesterol. Cholest-5-ene-3beta,26-diol + [Reduced NADPH---hemoprotein reductase] + Oxygen <=> 7alpha,27-Dihydroxycholesterol + [Oxidized NADPH---hemoprotein reductase] + H2O (R07372, EC 1.14.14.23, 1.14.14.29). Catalysed by cholesterol 7alpha-monooxygenase: CYP7A1; 25/26-hydroxycholesterol 7alpha-hydroxylase: CYP7B1.
  7alpha,27-Dihydroxycholesterol => 7alpha,26-Dihydroxy-4-cholesten-3-one. 7alpha,27-Dihydroxycholesterol + NAD+ <=> 7alpha,26-Dihydroxy-4-cholesten-3-one + NADH + H+ (R08724, EC 1.1.1.181). Catalysed by cholest-5-ene-3beta,7alpha-diol 3beta-dehydrogenase: HSD3B7.
  3beta-Hydroxy-5-cholestenoate => 3beta,7alpha-Dihydroxy-5-cholestenoate. 3beta-Hydroxy-5-cholestenoate + Oxygen + NADPH + H+ <=> 3beta,7alpha-Dihydroxy-5-cholestenoate + NADP+ + H2O (R08727, EC 1.14.14.29). Catalysed by 25/26-hydroxycholesterol 7alpha-hydroxylase: CYP7B1.
  3beta,7alpha-Dihydroxy-5-cholestenoate => 7alpha-Hydroxy-3-oxo-4-cholestenoate. 3beta,7alpha-Dihydroxy-5-cholestenoate + NAD+ <=> 7alpha-Hydroxy-3-oxo-4-cholestenoate + NADH + H+ (R08728, EC 1.1.1.181). Catalysed by cholest-5-ene-3beta,7alpha-diol 3beta-dehydrogenase: HSD3B7.
  3alpha,7alpha-Dihydroxy-5beta-cholestane => 3alpha,7alpha,12alpha-Trihydroxy-5beta-cholestane. 3alpha,7alpha-Dihydroxy-5beta-cholestane + [Reduced NADPH---hemoprotein reductase] + Oxygen <=> 3alpha,7alpha,12alpha-Trihydroxy-5beta-cholestane + [Oxidized NADPH---hemoprotein reductase] + H2O (R07204, EC 1.14.14.139). Catalysed by sterol 12-alpha-hydroxylase: CYP8B1.
  Glycine + Chenodeoxycholoyl-CoA => Glycochenodeoxycholate. Chenodeoxycholoyl-CoA + Glycine <=> Glycochenodeoxycholate + CoA (R08744, EC 2.3.1.65). Catalysed by bile acid-CoA:amino acid N-acyltransferase: BAAT.
  Chenodeoxycholate => Chenodeoxycholoyl-CoA. Chenodeoxycholoyl-CoA + AMP + Diphosphate <=> Chenodeoxycholate + CoA + ATP (R08743, EC 6.2.1.7). Catalysed by solute carrier family 27 (fatty acid transporter), member 5: SLC27A5.
  Taurine + Chenodeoxycholoyl-CoA => Taurochenodeoxycholate. Chenodeoxycholoyl-CoA + Taurine <=> Taurochenodeoxycholate + CoA (R08745, EC 2.3.1.65). Catalysed by bile acid-CoA:amino acid N-acyltransferase: BAAT.

Name of this pathway: Primary bile acid biosynthesis - Pan troglodytes (chimpanzee)
KEGG pathway ptr00120
Class: Metabolism > Lipid metabolism

Bile acids are steroid carboxylic acids derived from cholesterol in vertebrates. The primary bile acids, cholic acid and chenodeoxycholic acid, are synthesized in the liver and conjugated with taurine or glycine before secretion via bile into the intestine. The conversion from cholesterol to cholic and chenodeoxycholic acids involves four steps: 1) the initiation of synthesis by 7alpha-hydroxylation of sterol precursors, 2) further modifications to the ring structures, 3) side-chain oxidation and shortening (cleavage) by three carbons, and 4) conjugation of the bile acid with taurine or glycine.

## Modules complete in this genome
  Bile acid biosynthesis, cholesterol => cholate/chenodeoxycholate (M00104)
  Conjugated bile acid biosynthesis, cholate => taurocholate/glycocholate (M00106)
  beta-Oxidation, peroxisome, tri/dihydroxycholestanoyl-CoA => choloyl/chenodeoxycholoyl-CoA (M00862)
